One subsystem of EMBL GEMs Rhodoferax saidenbachensis DSM 22694, a genome-scale metabolic model of Rhodoferax saidenbachensis DSM 22694: 24 reactions and 25 genes.
The model file names no subsystems; reactions are grouped by the subsystem or pathway that their identifiers have in BiGG, VMH, KEGG or MetaCyc, so a group may be only a fragment of its pathway.

reaction | equation | compartment | EC | gene rule | PMID
Aspartate carbamoyltransferase | L-Aspartate + Carbamoyl phosphate => N-Carbamoyl-L-aspartate + H+ + Phosphate | cytosol | 2.1.3.2 | WP_029708481.1 | -
Dihydroorotase | (S)-Dihydroorotate + H2O <=> N-Carbamoyl-L-aspartate + H+ | cytosol | 3.5.2.3 | WP_029707849.1 or WP_029708417.1 or WP_029708480.1 | -
CTP synthase (glutamine) | ATP + L-Glutamine + H2O + UTP => ADP + CTP + L-Glutamate + 2 H+ + Phosphate | cytosol | 6.3.4.2 | WP_029708640.1 | -
Dihydoorotic acid dehydrogenase (quinone8) | (S)-Dihydroorotate + Ubiquinone-8 => Orotate + Ubiquinol-8 | cytosol | - | WP_029708950.1 | -
Orotate phosphoribosyltransferase | Orotidine 5'-phosphate + Diphosphate <=> Orotate + 5-Phospho-alpha-D-ribose 1-diphosphate | cytosol | 2.4.2.10 | WP_037248307.1 | -
Glutamine phosphoribosyldiphosphate amidotransferase | L-Glutamine + H2O + 5-Phospho-alpha-D-ribose 1-diphosphate => L-Glutamate + Diphosphate + 5-Phospho-beta-D-ribosylamine | cytosol | 2.4.2.14 | WP_076069438.1 | -
Phosphoribosylglycinamide synthase | ATP + Glycine + 5-Phospho-beta-D-ribosylamine <=> ADP + N1-(5-Phospho-D-ribosyl)glycinamide + H+ + Phosphate | cytosol | 6.3.4.13 | WP_029707528.1 | -
Phosphoribosylglycinamide formyltransferase | 10-Formyltetrahydrofolate + N1-(5-Phospho-D-ribosyl)glycinamide <=> N2-Formyl-N1-(5-phospho-D-ribosyl)glycinamide + H+ + 5,6,7,8-Tetrahydrofolate | cytosol | 2.1.2.2 | WP_029707138.1 | -
Phosphoribosylformylglycinamidine synthase | ATP + N2-Formyl-N1-(5-phospho-D-ribosyl)glycinamide + L-Glutamine + H2O => ADP + 2-(Formamido)-N1-(5-phospho-D-ribosyl)acetamidine + L-Glutamate + H+ + Phosphate | cytosol | 6.3.5.3 | WP_029706695.1 or WP_029707487.1 | -
Phosphoribosylaminoimidazole synthase | ATP + 2-(Formamido)-N1-(5-phospho-D-ribosyl)acetamidine => ADP + 5-amino-1-(5-phospho-D-ribosyl)imidazole + 2 H+ + Phosphate | cytosol | 6.3.3.1 | WP_029707214.1 | -
Phosphoribosylaminoimidazolecarboxamide formyltransferase | 10-Formyltetrahydrofolate + 5-Amino-1-(5-Phospho-D-ribosyl)imidazole-4-carboxamide <=> 5-Formamido-1-(5-phospho-D-ribosyl)imidazole-4-carboxamide + 5,6,7,8-Tetrahydrofolate | cytosol | 2.1.2.3 | WP_029708500.1 | -
IMP cyclohydrolase | H2O + IMP <=> 5-Formamido-1-(5-phospho-D-ribosyl)imidazole-4-carboxamide | cytosol | 3.5.4.10 | WP_029708500.1 | -
GAR transformylase-T | ATP + Formate + N1-(5-Phospho-D-ribosyl)glycinamide => ADP + N2-Formyl-N1-(5-phospho-D-ribosyl)glycinamide + H+ + Phosphate | cytosol | 2.1.2.- | WP_029706565.1 | -
Dihydroorotic acid (menaquinone-8) | (S)-Dihydroorotate + Menaquinone 8 => Menaquinol 8 + Orotate | cytosol | - | WP_029708950.1 | -
Dihydoorotic acid dehydrogenase  irreversible | (S)-Dihydroorotate + O2 => Hydrogen peroxide + Orotate | cytosol | 1.3.99.11 | WP_029708950.1 | -
Orotidine-5'-phosphate decarboxylase | H+ + Orotidine 5'-phosphate => CO2 + UMP | cytosol | 4.1.1.23 | WP_029706643.1 | -
Phosphoribosylaminoimidazolesuccinocarboxamide synthase | 5-amino-1-(5-phospho-D-ribosyl)imidazole-4-carboxylate + L-Aspartate + ATP => (S)-2-[5-Amino-1-(5-phospho-D-ribosyl)imidazole-4-carboxamido]succinate + ADP + H+ + Phosphate | cytosol | 6.3.2.6 | WP_029706696.1 | -
Adenylosuccinate lyase | (S)-2-[5-Amino-1-(5-phospho-D-ribosyl)imidazole-4-carboxamido]succinate <=> 5-Amino-1-(5-Phospho-D-ribosyl)imidazole-4-carboxamide + Fumarate | cytosol | 4.3.2.2 | WP_029706744.1 | -
Adenylsuccinate lyase | N6-(1,2-Dicarboxyethyl)-AMP <=> AMP + Fumarate | cytosol | 4.3.2.2 | WP_029706744.1 | -
Adenylosuccinate synthase | L-Aspartate + GTP + IMP => N6-(1,2-Dicarboxyethyl)-AMP + GDP + 2 H+ + Phosphate | cytosol | 6.3.4.4 | WP_029706975.1 | -
GMP reductase | GMP + 2 H+ + NADPH => IMP + NADP+ + Ammonium | cytosol | 1.7.1.7 | WP_029706801.1 | -
IMP dehydrogenase | H2O + IMP + NAD+ => H+ + NADH + Xanthosine 5'-phosphate | cytosol | 1.1.1.205 | WP_029705535.1 or WP_029707836.1 or WP_076069551.1 | -
GMP synthase | ATP + Ammonium + Xanthosine 5'-phosphate => AMP + GMP + 2 H+ + Diphosphate | cytosol | 6.3.5.2 | WP_029705586.1 | -
GMP synthase | ATP + L-Glutamine + H2O + Xanthosine 5'-phosphate => AMP + L-Glutamate + GMP + 2 H+ + Diphosphate | cytosol | 6.3.5.2 | WP_029705586.1 or WP_029705651.1 | -

Genes: WP_029706744.1, WP_029706975.1, WP_029708500.1, WP_029708481.1, WP_029708640.1, WP_029708950.1, WP_029707849.1, WP_029708417.1, WP_029708480.1, WP_029707138.1, WP_029706565.1, WP_076069438.1, WP_029706801.1, WP_029705586.1, WP_029705651.1, WP_029705535.1, WP_029707836.1, WP_076069551.1, WP_029706643.1, WP_037248307.1, WP_029707528.1, WP_029707214.1, WP_029706696.1, WP_029706695.1, WP_029707487.1

Subsystem: Purine and Pyrimidine Biosynthesis